L-valine biosynthesis in Epilithonimonas lactis

Class: Amino-acid biosynthesis. Proteins placed by automatic annotation (unreviewed entries).

Sub-pathway: L-valine from pyruvate
Step 1 of 4: acetolactate synthase (EC 2.2.1.6). Genes: IO89_08150 (A0A085BHJ3), IO89_08155 (A0A085BHJ4)
  2 pyruvate + H(+) = (2S)-2-acetolactate + CO2 [RHEA:25249]
Step 2 of 4: ketol-acid reductoisomerase (NADP(+)) (EC 1.1.1.86); ketol-acid reductoisomerase [NAD(P)(+)] (EC 1.1.1.383). Genes: ilvC (IO89_08145, A0A085BHJ2)
  (2R)-2,3-dihydroxy-3-methylbutanoate + NADP(+) = (2S)-2-acetolactate + NADPH + H(+) [RHEA:22068]
  (2R,3R)-2,3-dihydroxy-3-methylpentanoate + NADP(+) = (S)-2-ethyl-2-hydroxy-3-oxobutanoate + NADPH + H(+) [RHEA:13493]
Step 3 of 4: dihydroxy-acid dehydratase (EC 4.2.1.9). Genes: ilvD (IO89_08165, A0A085BHJ5)
  (2R,3R)-2,3-dihydroxy-3-methylpentanoate = (S)-3-methyl-2-oxopentanoate + H2O [RHEA:27694]
  (2R)-2,3-dihydroxy-3-methylbutanoate = 3-methyl-2-oxobutanoate + H2O [RHEA:24809]
Step 4 of 4: branched-chain-amino-acid transaminase (EC 2.6.1.42). Genes: ilvE (IO89_08170, A0A085BHJ6)
  L-isoleucine + 2-oxoglutarate = (S)-3-methyl-2-oxopentanoate + L-glutamate [RHEA:24801]
  L-valine + 2-oxoglutarate = 3-methyl-2-oxobutanoate + L-glutamate [RHEA:24813]
  L-leucine + 2-oxoglutarate = 4-methyl-2-oxopentanoate + L-glutamate [RHEA:18321]
